FMN biosynthesis in Eubacterium callanderi

Class: Cofactor biosynthesis. Proteins placed by automatic annotation (unreviewed entries).

Sub-pathway: FMN from riboflavin (ATP route)
Step 1 of 1: riboflavin kinase (EC 2.7.1.26); FAD synthase (EC 2.7.7.2). Genes: ELI_2473 (E3GNW5)
  riboflavin + ATP = FMN + ADP + H(+) [RHEA:14357]
  FMN + ATP + H(+) = FAD + diphosphate [RHEA:17237]
